Organism: Galdieria sulphuraria
Source: MapMan bin assignment (Mercator4 X4, Ensembl Plants 39)

Large component (1):
- Gasu_02490 (ubiquitin-like 1-activating enzyme E1 B)

MapMan bin: Protein degradation > peptide tagging > Small-Ubiquitin-like-Modifier (SUMO)-anchor modification (sumoylation) > SUMO activating E1 complex
Identifier: 19.4.2.3
Parent bin: Protein degradation > peptide tagging > Small-Ubiquitin-like-Modifier (SUMO)-anchor modification (sumoylation)
Child terms with annotated genes: Protein degradation > peptide tagging > Small-Ubiquitin-like-Modifier (SUMO)-anchor modification (sumoylation) > SUMO activating E1 complex > large component (SAE2) (1)
